A KEGG organism pathway
Organism: Streptomyces liangshanensis (Prokaryotes > Bacteria > Actinomycetota > Streptomyces)
Derived from the reference map by orthology, which does not show that the pathway is active here.

[Reaction sequence 1]
1. GTP => 2,5-Diamino-6-(5-phospho-D-ribosylamino)pyrimidin-4(3H)-one. GTP + 4 H2O <=> Formate + 2,5-Diamino-6-(5-phospho-D-ribosylamino)pyrimidin-4(3H)-one + 2 Orthophosphate (R00425, EC 3.5.4.25). Catalysed by GTP cyclohydrolase II: ribA (HA039_16300); 3,4-dihydroxy 2-butanone 4-phosphate synthase / GTP cyclohydrolase II: HA039_28995, ribA (HA039_16300).
2. 2,5-Diamino-6-(5-phospho-D-ribosylamino)pyrimidin-4(3H)-one => 5-Amino-6-(5'-phosphoribosylamino)uracil. 2,5-Diamino-6-(5-phospho-D-ribosylamino)pyrimidin-4(3H)-one + H2O <=> 5-Amino-6-(5'-phosphoribosylamino)uracil + Ammonia (R03459, EC 3.5.4.26). Catalysed by diaminohydroxyphosphoribosylaminopyrimidine deaminase / 5-amino-6-(5-phosphoribosylamino)uracil reductase: HA039_16290, ribD (HA039_28980).
3. 5-Amino-6-(5'-phosphoribosylamino)uracil => 5-Amino-6-(5'-phospho-D-ribitylamino)uracil. 5-Amino-6-(5'-phospho-D-ribitylamino)uracil + NADP+ <=> 5-Amino-6-(5'-phosphoribosylamino)uracil + NADPH + H+ (R03458, EC 1.1.1.193). Catalysed by diaminohydroxyphosphoribosylaminopyrimidine deaminase / 5-amino-6-(5-phosphoribosylamino)uracil reductase: HA039_16290, ribD.
4. 5-Amino-6-(5'-phospho-D-ribitylamino)uracil => 5-Amino-6-(1-D-ribitylamino)uracil. 5-Amino-6-(5'-phospho-D-ribitylamino)uracil + H2O <=> 5-Amino-6-(1-D-ribitylamino)uracil + Orthophosphate (R07280, EC 3.1.3.104). Catalysed by FMN hydrolase / 5-amino-6-(5-phospho-D-ribitylamino)uracil phosphatase: HA039_18255.
5. New starting compound: D-Ribulose 5-phosphate => L-3,4-Dihydroxybutan-2-one 4-phosphate. D-Ribulose 5-phosphate <=> L-3,4-Dihydroxybutan-2-one 4-phosphate + Formate (R07281, EC 4.1.99.12). Catalysed by 3,4-dihydroxy 2-butanone 4-phosphate synthase / GTP cyclohydrolase II: HA039_28995, ribA.
6. 5-Amino-6-(1-D-ribitylamino)uracil + L-3,4-Dihydroxybutan-2-one 4-phosphate => 6,7-Dimethyl-8-(D-ribityl)lumazine. 5-Amino-6-(1-D-ribitylamino)uracil + L-3,4-Dihydroxybutan-2-one 4-phosphate <=> 6,7-Dimethyl-8-(D-ribityl)lumazine + 2 H2O + Orthophosphate (R04457, EC 2.5.1.78). Catalysed by 6,7-dimethyl-8-ribityllumazine synthase: HA039_29000.
7. 6,7-Dimethyl-8-(D-ribityl)lumazine => Riboflavin. 2 6,7-Dimethyl-8-(D-ribityl)lumazine <=> Riboflavin + 5-Amino-6-(1-D-ribitylamino)uracil (R00066, EC 2.5.1.9). Catalysed by riboflavin synthase: HA039_28985.
8. Riboflavin => FMN. ATP + Riboflavin <=> ADP + FMN (R00549, EC 2.7.1.26). Catalysed by riboflavin kinase / FMN adenylyltransferase: HA039_08705.
9. FMN => FAD. ATP + FMN <=> Diphosphate + FAD (R00161, EC 2.7.7.2). Catalysed by riboflavin kinase / FMN adenylyltransferase: HA039_08705.

[Further reactions]
- FMN => Riboflavin. FMN + H2O <=> Riboflavin + Orthophosphate (R00548, EC 3.1.3.102). Catalysed by FMN hydrolase / 5-amino-6-(5-phospho-D-ribitylamino)uracil phosphatase: HA039_18255.
- Dimethylallyl phosphate + Reduced FMN => Prenylated FMNH2. Dimethylallyl phosphate + Reduced FMN <=> Prenylated FMNH2 + Orthophosphate (R11225, EC 2.5.1.129). Catalysed by flavin prenyltransferase: HA039_14060.
- FMN => Reduced FMN. Reduced FMN + NADP+ <=> FMN + NADPH + H+ (R05706, EC 1.5.1.38). Catalysed by FMN reductase: HA039_16515, ssuE (HA039_17775).

This pathway is Riboflavin metabolism - Streptomyces liangshanensis.
KEGG pathway slia00740
Class: Metabolism > Metabolism of cofactors and vitamins

[Modules complete in this genome]
- Riboflavin biosynthesis, plants and bacteria, GTP => riboflavin/FMN/FAD (M00125)
